Neuroactive ligand signaling - Echinops telfairi (small Madagascar hedgehog)
KEGG pathway etf04082
Organism: Echinops telfairi (small Madagascar hedgehog) (Eukaryotes > Animals > Mammals > other Eutheria)
Genes are placed on KEGG's reference pathway by orthology. The organism may not use every step.
Class: Environmental Information Processing > Signaling molecules and interaction

## Interactions and regulation (reference wiring, genes placed by orthology)
- L-Glutamate is linked to GRM1/GRM5, GRM2 group (GRM2, GRM3, GRM4, GRM6, GRM7, GRM8), GRIN3A group (GRIN3A, GRIN3B, GRIN1, GRIN2A, GRIN2B, GRIN2C), GRIA1 group (GRIA1, GRIA2, GRIA3, GRIA4), GRIK1 group (GRIK1, GRIK2, GRIK3, GRIK5, 101662846 [GRIK4]) and SLC1A1 group (SLC1A1, SLC1A2, SLC1A3, SLC1A6, SLC1A7) (relation type not given).
- GRM1/GRM5 activates 101637893 [GNAQ] and 101650626 [GNAS]/101654894 [GNAS].
- 101637893 [GNAQ] activates PLCB1 group (PLCB1, PLCB3, PLCB4, 101650582 [PLCB]).
- PLCB1 group is linked to PRKCA/PRKCB/PRKCG via Diacylglycerol.
- 101650626 [GNAS]/101654894 [GNAS] activates ADCY1 group (ADCY1, ADCY2, ADCY3, ADCY5, ADCY6, ADCY7, ADCY8, ADCY9, ADCY4).
- ADCY1 group is linked to PRKACA/PRKACB via 3',5'-Cyclic AMP.
- GRM2 group activates GNB5 group (GNB5, GNAI2, GNAI3, GNAI1, GNAO1, GNB1, GNB2, GNB3, GNG3, GNG4, GNG7, GNG10, GNG11, GNGT1, GNGT2, GNG13, GNG2, GNG14, GNG12, GNB4, GNG8, 101659312 [GNG5], 101661086 [GNG5], 115868780 [GNG5], 115869401 [GNG5], 115869664 [GNG5], 115869972 [GNG5], 115871023 [GNG5], 115872076 [GNG5], 115873712 [GNG5], 115872073 [GNG12], 115868657 [GNG8]).
- GNB5 group inhibits ADCY2 group (ADCY1, ADCY2, ADCY3, ADCY5, ADCY6, ADCY7, ADCY8, ADCY9, ADCY4, GABRR2, GABRR1).
- Calcium cation/Sodium cation is linked to GRIN3A group (relation type not given).
- Sodium cation is linked to GRIA1 group (relation type not given).
- L-Adrenaline/L-Noradrenaline is linked to ADRA1D/ADRA1B/ADRA1A, ADRB1/ADRB2, ADRA2A/ADRA2B and SLC6A2 (relation type not given).
- ADRA1D/ADRA1B/ADRA1A activates GNA11/101637893 [GNAQ].
- GNA11/101637893 [GNAQ] activates PLCB1 group.
- ADRA2A/ADRA2B activates GNB5 group.
- GNB5 group inhibits ADCY1 group.
- ADRB1/ADRB2 activates 101650626 [GNAS]/101654894 [GNAS].
- L-Adrenaline/L-Noradrenaline is linked to SLC18A1/SLC18A2 (relation type not given).
- Sodium cation/Calcium cation is linked to GRIK1 group (relation type not given).
- L-Glutamate is linked to SLC17A6/SLC17A8/SLC17A7 (relation type not given).
- Histamine is linked to HRH1, HRH2 and HRH3 (relation type not given).
- HRH3 activates GNB5 group.
- HRH2 activates 101650626 [GNAS]/101654894 [GNAS].
- HRH1 activates GNA11/101637893 [GNAQ].
- Histamine is linked to SLC18A1/SLC18A2 (relation type not given).
- 4-Aminobutanoate is linked to GABBR1/GABBR2, GABRR2 group (GABRR2, GABRR1, GABRA3, GABRA6, GABRA1, GABRA4, GABRA2, GABRA5, GABRB2, GABRB1, GABRB3, GABRD, GABRE, GABRG2, GABRG1, GABRG3, GABRP, GABRQ) and SLC6A1 group (SLC6A1, SLC6A11, SLC6A12, 101661336 [SLC6A13]) (relation type not given).
- GABBR1/GABBR2 activates GNB5 group.
- Glycine is linked to GLRA1/GLRB/GLRA3 and SLC6A9/SLC6A5 (relation type not given).
- Cl- is linked to GLRA1/GLRB/GLRA3 (relation type not given).
- 4-Aminobutanoate is linked to SLC32A1 (relation type not given).
- ATP/ADP/UTP is linked to P2RY1 group (P2RY1, P2RY2, P2RY4, P2RY6) (relation type not given).
- P2RY1 group activates GNA11/101637893 [GNAQ].
- Acetylcholine is linked to CHRM1/CHRM3/CHRM5, CHRM2/CHRM4 and CHRNA3 group (CHRNA3, CHRNA4, CHRNA7, CHRNB2, CHRNB4, CHRNA6) (relation type not given).
- CHRM2/CHRM4 activates GNB5 group.
- CHRM1/CHRM3/CHRM5 activates GNA11/101637893 [GNAQ].
- Glycine is linked to SLC32A1 (relation type not given).
- ADP/UDP-glucose is linked to P2RY13/P2RY12/P2RY14 (relation type not given).
- P2RY13/P2RY12/P2RY14 activates GNB5 group.
- ATP is linked to P2RX2 group (P2RX2, P2RX1, P2RX3, P2RX4, P2RX5, P2RX6) (relation type not given).
- ATP is linked to ADORA1/ADORA3 (relation type not given).
- ADORA1/ADORA3 activates 101650626 [GNAS]/101654894 [GNAS].
- Adenosine is linked to ADORA2A/ADORA2B (relation type not given).
- ADORA2A/ADORA2B activates GNB5 group.
- Sodium cation/Calcium cation is linked to P2RX2 group (relation type not given).
- ACHE is linked to CHAT via Choline.
- CHAT is linked to SLC18A3 via Acetylcholine.
- Sodium cation/Calcium cation is linked to CHRNA3 group (relation type not given).
- ATP is linked to SLC17A9 (relation type not given).
- Dopamine is linked to DRD1, DRD5, DRD2/DRD3/DRD4 and SLC6A3 (relation type not given).
- DRD1 activates 101637893 [GNAQ].
- DRD2/DRD3/DRD4 activates GNB5 group.
- GNB5 group inhibits ADCY5.
- DRD5 activates 101650626 [GNAS]/101654894 [GNAS].
- 101650626 [GNAS]/101654894 [GNAS] activates ADCY5.
- ADCY5 is linked to PRKACA/PRKACB via 3',5'-Cyclic AMP.
- Dopamine is linked to SLC18A1/SLC18A2 (relation type not given).
- AGRP inhibits MC4R.
- MC4R activates 101650626 [GNAS]/101654894 [GNAS].
- PDYN activates OGFR group (OGFR, OGFRL1, OPRD1, OPRK1, OPRL1).
- OGFR group activates GNB5 group.
- TACR1 activates GNA11/101637893 [GNAQ].
- Serotonin is linked to HTR2A/HTR2B/HTR2C, HTR4/HTR6/HTR7, HTR1E group (HTR1E, HTR1D, HTR1B, HTR1F, HTR1A, HTR5A), HTR3B/101648712 [HTR3] and SLC6A4 (relation type not given).
- HTR1E group activates GNB5 group.
- HTR4/HTR6/HTR7 activates 101650626 [GNAS]/101654894 [GNAS].
- HTR2A/HTR2B/HTR2C activates GNA11/101637893 [GNAQ].
- TAC3 activates TACR3.
- TACR3 activates GNA11/101637893 [GNAQ].
- TACR2 activates GNA11/101637893 [GNAQ].
- Sodium cation is linked to HTR3B/101648712 [HTR3] (relation type not given).
- Serotonin is linked to SLC18A1/SLC18A2 (relation type not given).

## Genes
- CHAT (101659176): choline O-acetyltransferase [K00623; EC 2.3.1.6]
- ACHE (101650968): acetylcholinesterase [K01049; EC 3.1.1.7]
- PRKCA (101638289): protein kinase C alpha type [K02677; EC 2.7.11.13]
- CHRM1 (101641566): muscarinic acetylcholine receptor M1 [K04129]
- CHRM2 (101644587): muscarinic acetylcholine receptor M2 [K04130]
- CHRM3 (101641017): muscarinic acetylcholine receptor M3 [K04131]
- CHRM4 (101641746): muscarinic acetylcholine receptor M4 [K04132]
- CHRM5 (101649961): muscarinic acetylcholine receptor M5 [K04133]
- ADRA1A (101661011): alpha-1A adrenergic receptor [K04135]
- ADRA1B (101639901): alpha-1B adrenergic receptor [K04136]
- ADRA1D (101662191): alpha-1D adrenergic receptor [K04137]
- ADRA2A (101660340): alpha-2A adrenergic receptor [K04138]
- ADRA2B (101646045): alpha-2B adrenergic receptor [K04139]
- ADRB1 (101640655): beta-1 adrenergic receptor [K04141]
- ADRB2 (101661554): beta-2 adrenergic receptor [K04142]
- DRD1 (101638207): D(1A) dopamine receptor [K04144]
- DRD2 (101646089): D(2) dopamine receptor isoform X3 [K04145]
- DRD3 (101651277): D(3) dopamine receptor isoform X1 [K04146]
- DRD4 (101648333): D(4) dopamine receptor [K04147]
- HRH1 (101646563): histamine H1 receptor [K04149]
- HRH2 (101656843): histamine H2 receptor [K04150]
- HRH3 (101646957): histamine receptor H3 [K04151]
- HTR1E (101640715): 5-hydroxytryptamine receptor 1 [K04153]
- HTR1D (101645091): 5-hydroxytryptamine receptor 1 [K04153]
- HTR1B (101651097): 5-hydroxytryptamine receptor 1 [K04153]
- HTR1F (101661096): 5-hydroxytryptamine receptor 1 [K04153]
- HTR1A (101663198): 5-hydroxytryptamine receptor 1 [K04153]
- HTR2A (101647368): 5-hydroxytryptamine receptor 2A [K04157]
- HTR2B (101655523): 5-hydroxytryptamine receptor 2B [K04157]
- HTR2C (101660797): 5-hydroxytryptamine receptor 2C [K04157]
- HTR4 (101646621): 5-hydroxytryptamine receptor 4 [K04160]
- HTR5A (101638675): 5-hydroxytryptamine receptor 5A [K04161]
- HTR6 (101651163): 5-hydroxytryptamine receptor 6 [K04162]
- HTR7 (101638667): 5-hydroxytryptamine receptor 7 [K04163]
- MC4R (101658138): melanocortin 4 receptor [K04202]
- OPRD1 (101649402): delta-type opioid receptor [K04213]
- OPRK1 (101659781): kappa-type opioid receptor [K04214]
- OPRL1 (101654682): nociceptin receptor [K04216]
- TACR1 (101640170): substance-P receptor [K04222]
- TACR2 (101660757): substance-K receptor [K04223]
- TACR3 (101641515): neuromedin-K receptor [K04224]
- ADORA1 (101639707): adenosine receptor A1 isoform X2 [K04265]
- ADORA2A (101649788): adenosine receptor A2a [K04266]
- ADORA2B (101651597): adenosine receptor A2b [K04267]
- ADORA3 (101652471): adenosine receptor A3 [K04268]
- P2RY2 (101659949): P2Y purinoceptor 2 [K04269]
- P2RY1 (101638086): P2Y purinoceptor 1 [K04270]
- P2RY4 (101661904): P2Y purinoceptor 4 [K04271]
- P2RY6 (101643733): P2Y purinoceptor 6 [K04272]
- P2RY12 (101649510): P2Y purinoceptor 12 [K04298]
- P2RY14 (105979142): P2Y purinoceptor 14 [K04299]
- PRKACA (101645802): cAMP-dependent protein kinase catalytic subunit alpha isoform X2 [K04345; EC 2.7.11.11]
- PRKACB (101649991): cAMP-dependent protein kinase catalytic subunit beta isoform X1 [K04345; EC 2.7.11.11]
- GNG14 (115869515): putative guanine nucleotide-binding protein G(I)/G(S)/G(O) subunit gamma-14 [K04347]
- GNG12 (115870155): guanine nucleotide-binding protein G(I)/G(S)/G(O) subunit gamma-12 [K04347]
- 115872073: putative guanine nucleotide-binding protein G(I)/G(S)/G(O) subunit gamma-14 [K04347]
- GNAO1 (101660148): guanine nucleotide-binding protein G(o) subunit alpha isoform X1 [K04534]
- GNB1 (101650965): guanine nucleotide-binding protein G(I)/G(S)/G(T) subunit beta-1 [K04536]
- GNB2 (101648866): guanine nucleotide-binding protein G(I)/G(S)/G(T) subunit beta-2 [K04537]
- GNB4 (101642783): guanine nucleotide-binding protein subunit beta-4 [K04538]
- GNB5 (101663735): guanine nucleotide-binding protein subunit beta-5 [K04539]
- GNG3 (115871448): guanine nucleotide-binding protein G(I)/G(S)/G(O) subunit gamma-3 [K04540]
- GNG4 (101643112): guanine nucleotide-binding protein G(I)/G(S)/G(O) subunit gamma-4 [K04541]
- 101659312: guanine nucleotide-binding protein G(I)/G(S)/G(O) subunit gamma-5-like [K04542]
- 101661086: guanine nucleotide-binding protein G(I)/G(S)/G(O) subunit gamma-5 [K04542]
- 115868780: guanine nucleotide-binding protein G(I)/G(S)/G(O) subunit gamma-5-like [K04542]
- 115869401: guanine nucleotide-binding protein G(I)/G(S)/G(O) subunit gamma-5-like [K04542]
- 115869664: guanine nucleotide-binding protein G(I)/G(S)/G(O) subunit gamma-5-like [K04542]
- 115869972: guanine nucleotide-binding protein G(I)/G(S)/G(O) subunit gamma-5 [K04542]
- 115871023: guanine nucleotide-binding protein G(I)/G(S)/G(O) subunit gamma-5-like [K04542]
- 115872076: guanine nucleotide-binding protein G(I)/G(S)/G(O) subunit gamma-5-like [K04542]
- 115873712: guanine nucleotide-binding protein G(I)/G(S)/G(O) subunit gamma-5-like [K04542]
- GNG7 (115873058): guanine nucleotide-binding protein G(I)/G(S)/G(O) subunit gamma-7 [K04543]
- 115868657: guanine nucleotide-binding protein G(I)/G(S)/G(O) subunit gamma-8-like [K04544]
- GNG8 (115870368): guanine nucleotide-binding protein G(I)/G(S)/G(O) subunit gamma-8 [K04544]
- GNG10 (115871976): guanine nucleotide-binding protein G(I)/G(S)/G(O) subunit gamma-10 [K04545]
- GNG11 (101646564): guanine nucleotide-binding protein G(I)/G(S)/G(O) subunit gamma-11 [K04546]
- GNG13 (101653350): guanine nucleotide-binding protein G(I)/G(S)/G(O) subunit gamma-13 [K04547]
- GNGT1 (101646247): guanine nucleotide-binding protein G(T) subunit gamma-T1 [K04548]
- GNGT2 (115872861): guanine nucleotide-binding protein G(I)/G(S)/G(O) subunit gamma-T2 [K04549]
- GRM1 (101644342): metabotropic glutamate receptor 1 isoform X1 [K04603]
- GRM5 (101659445): metabotropic glutamate receptor 5 [K04604]
- GRM2 (101646530): metabotropic glutamate receptor 2 [K04605]
- GRM3 (101662549): metabotropic glutamate receptor 3 [K04606]
- GRM4 (101663589): metabotropic glutamate receptor 4 [K04607]
- GRM6 (101651715): metabotropic glutamate receptor 6 [K04608]
- GRM7 (101646419): metabotropic glutamate receptor 7 isoform X1 [K04609]
- GRM8 (101657943): metabotropic glutamate receptor 8 isoform X1 [K04610]
- GABBR1 (101645602): gamma-aminobutyric acid type B receptor [K04615]
- GABBR2 (101658704): gamma-aminobutyric acid type B receptor [K04615]
- GNAI2 (101641371): guanine nucleotide-binding protein G(i) subunit alpha-2 isoform X1 [K04630]
- GNAI3 (101643144): guanine nucleotide-binding protein G(i) subunit alpha-3 [K04630]
- GNAI1 (101658651): guanine nucleotide-binding protein G(i) subunit alpha-1 [K04630]
- 101650626: neuroendocrine secretory protein 55 [K04632]
- 101654894: guanine nucleotide-binding protein G(s) subunit alpha [K04632]
- 101637893: guanine nucleotide-binding protein G(q) subunit alpha [K04634]
- GNA11 (101648105): guanine nucleotide-binding protein subunit alpha-11 [K04635]
- CHRNA3 (101652474): nicotinic acetylcholine receptor alpha-3 [K04805]
- CHRNA4 (101659393): nicotinic acetylcholine receptor alpha-4 [K04806]
- CHRNA6 (101658263): nicotinic acetylcholine receptor alpha-6 [K04808]
- CHRNA7 (101656805): neuronal acetylcholine receptor subunit alpha-7 [K04809]
- CHRNB2 (101662617): nicotinic acetylcholine receptor beta-2 [K04813]
- CHRNB4 (101649256): nicotinic acetylcholine receptor beta-4 [K04815]
- HTR3B (101638830): 5-hydroxytryptamine receptor 3B [K04819]
- 101648712: 5-hydroxytryptamine receptor 3C isoform X1 [K04819]
- SLC6A1 (101664222): solute carrier family 6 (neurotransmitter transporter, GABA) member 1 [K05034]
- SLC6A2 (101654810): solute carrier family 6 (neurotransmitter transporter, noradrenalin) member 2 [K05035]
- SLC6A3 (101660195): LOW QUALITY PROTEIN: sodium-dependent dopamine transporter [K05036]
- SLC6A4 (101646904): solute carrier family 6 (neurotransmitter transporter, serotonin) member 4 [K05037]
- SLC6A9 (101638862): solute carrier family 6 (neurotransmitter transporter, glycine) member 5/9 [K05038]
- SLC6A5 (101644385): solute carrier family 6 (neurotransmitter transporter, glycine) member 5/9 [K05038]
- SLC6A11 (101664542): solute carrier family 6 (neurotransmitter transporter, GABA) member 11 [K05044]
- SLC6A12 (101661653): solute carrier family 6 (neurotransmitter transporter, betaine/GABA) member 12 [K05045]
- 101661336: solute carrier family 6 (neurotransmitter transporter, GABA) member 13 [K05046]
- GABRA3 (101638026): gamma-aminobutyric acid receptor subunit alpha [K05175]
- GABRA6 (101652971): gamma-aminobutyric acid receptor subunit alpha [K05175]
- GABRA1 (101653281): gamma-aminobutyric acid receptor subunit alpha [K05175]
- GABRA4 (101656285): gamma-aminobutyric acid receptor subunit alpha [K05175]
- GABRA2 (101661512): gamma-aminobutyric acid receptor subunit alpha [K05175]
- GABRA5 (101661995): gamma-aminobutyric acid receptor subunit alpha [K05175]
- GABRB2 (101642089): gamma-aminobutyric acid receptor subunit beta [K05181]
- GABRB1 (101662135): gamma-aminobutyric acid receptor subunit beta [K05181]
- GABRB3 (101662304): gamma-aminobutyric acid receptor subunit beta [K05181]
- GABRD (101650660): gamma-aminobutyric acid receptor subunit delta [K05184]
- GABRE (101646535): gamma-aminobutyric acid receptor subunit epsilon [K05185]
- GABRG2 (101653597): gamma-aminobutyric acid receptor subunit gamma [K05186]
- GABRG1 (101661193): gamma-aminobutyric acid receptor subunit gamma [K05186]
- GABRG3 (101661688): gamma-aminobutyric acid receptor subunit gamma [K05186]
- GABRP (101658401): gamma-aminobutyric acid receptor subunit pi [K05189]
- GABRR2 (101660599): gamma-aminobutyric acid receptor subunit rho [K05190]
- GABRR1 (101660916): gamma-aminobutyric acid receptor subunit rho [K05190]
- GABRQ (101647494): gamma-aminobutyric acid receptor subunit theta [K05192]
- GLRA1 (101642087): glycine receptor alpha-1 [K05193]
- GLRA3 (101663129): glycine receptor alpha-3 [K05195]
- GLRB (101647956): glycine receptor beta [K05196]
- GRIA1 (101643115): glutamate receptor 1 isoform X1 [K05197]
- GRIA2 (101648272): glutamate receptor 2 isoform X7 [K05198]
- GRIA3 (101661759): glutamate receptor 3 [K05199]
- GRIA4 (101652216): glutamate receptor 4 isoform X1 [K05200]
- GRIK1 (101659773): glutamate receptor, ionotropic kainate 1 [K05201]
- GRIK2 (101637983): glutamate receptor, ionotropic kainate 2 [K05202]
- GRIK3 (101647218): glutamate receptor, ionotropic kainate 3 [K05203]
- 101662846: glutamate receptor, ionotropic kainate 4 [K05204]
- GRIK5 (101651911): glutamate receptor, ionotropic kainate 5 [K05205]
- GRIN1 (101650392): glutamate receptor ionotropic, NMDA 1 isoform X2 [K05208]
- GRIN2A (101648867): glutamate receptor ionotropic, NMDA 2A [K05209]
- GRIN2B (101644422): glutamate receptor ionotropic, NMDA 2B [K05210]
- GRIN2C (101638487): glutamate receptor ionotropic, NMDA 2C [K05211]
- GRIN3A (101647654): glutamate receptor ionotropic, NMDA 3A [K05213]
- GRIN3B (101652370): LOW QUALITY PROTEIN: glutamate receptor ionotropic, NMDA 3B [K05214]
- P2RX1 (101661372): P2X purinoceptor 1 [K05215]
- P2RX2 (101650151): P2X purinoceptor 2 [K05216]
- P2RX3 (101650088): P2X purinoceptor 3 [K05217]
- P2RX4 (101660262): P2X purinoceptor 4 isoform X2 [K05218]
- P2RX5 (101662627): P2X purinoceptor 5 isoform X1 [K05219]
- P2RX6 (101643153): P2X purinoceptor 6 [K05221]
- AGRP (101638064): agouti related protein [K05231]
- TAC3 (101657803): tachykinin 3 [K05240]
- SLC1A1 (101638112): solute carrier family 1 (neuronal/epithelial high affinity glutamate transporter), member 1 [K05612]
- SLC1A2 (101655885): excitatory amino acid transporter 2 [K05613]
- SLC1A3 (101645577): excitatory amino acid transporter 1 [K05614]
- SLC1A6 (101641375): solute carrier family 1 (high affinity glutamate/aspartate transporter), member 6 [K05617]
- SLC1A7 (101639702): solute carrier family 1 (glutamate transporter), member 7 [K05618]
- DRD5 (101660946): D(1B) dopamine receptor [K05840]
- PLCB1 (101647679): 1-phosphatidylinositol 4,5-bisphosphate phosphodiesterase beta-1 [K05858; EC 3.1.4.11]
- 101650582: 1-phosphatidylinositol 4,5-bisphosphate phosphodiesterase beta-2 [K05858; EC 3.1.4.11]
- PLCB3 (101651304): 1-phosphatidylinositol 4,5-bisphosphate phosphodiesterase beta-3 isoform X1 [K05858; EC 3.1.4.11]
- PLCB4 (101656854): 1-phosphatidylinositol 4,5-bisphosphate phosphodiesterase beta-4 isoform X3 [K05858; EC 3.1.4.11]
- GNB3 (101664254): guanine nucleotide-binding protein G(I)/G(S)/G(T) subunit beta-3 [K07825]
- GNG2 (115868702): guanine nucleotide-binding protein G(I)/G(S)/G(O) subunit gamma-2 [K07826]
- ADCY1 (101661014): adenylate cyclase type 1 [K08041; EC 4.6.1.1]
- ADCY2 (101645045): adenylate cyclase type 2 [K08042; EC 4.6.1.1]
- ADCY3 (101646509): adenylate cyclase type 3 [K08043; EC 4.6.1.1]
- ADCY4 (101644952): adenylate cyclase type 4 isoform X1 [K08044; EC 4.6.1.1]
- ADCY5 (101646822): adenylate cyclase type 5 [K08045; EC 4.6.1.1]
- ADCY6 (101650470): adenylate cyclase type 6 isoform X1 [K08046; EC 4.6.1.1]
- ADCY7 (101640587): LOW QUALITY PROTEIN: adenylate cyclase type 7 [K08047; EC 4.6.1.1]
- ADCY8 (101652236): adenylate cyclase type 8 isoform X1 [K08048; EC 4.6.1.1]
- ADCY9 (101662031): adenylate cyclase type 9 [K08049; EC 4.6.1.1]
- SLC18A1 (101646272): chromaffin granule amine transporter isoform X1 [K08155]
- SLC18A2 (101649375): synaptic vesicular amine transporter [K08155]
- P2RY13 (105979130): P2Y purinoceptor 13 [K08388]
- SLC17A6 (101646720): MFS transporter, ACS family, solute carrier family 17 (sodium-dependent inorganic phosphate cotransporter), member 6/7/8 [K12302]
- SLC17A8 (101649153): MFS transporter, ACS family, solute carrier family 17 (sodium-dependent inorganic phosphate cotransporter), member 6/7/8 [K12302]
- SLC17A7 (101650254): MFS transporter, ACS family, solute carrier family 17 (sodium-dependent inorganic phosphate cotransporter), member 6/7/8 [K12302]
- SLC17A9 (101660523): MFS transporter, ACS family, solute carrier family 17 (sodium-dependent inorganic phosphate cotransporter), member 9 [K12303]
- SLC5A7 (101650339): solute carrier family 5 (high affinity choline transporter), member 7 [K14387]
- SLC18A3 (101650100): MFS transporter, DHA1 family, solute carrier family 18 (vesicular acetylcholine transporter), member A3 [K14636]
- SLC32A1 (101643031): solute carrier family 32 (vesicular inhibitory amino acid transporter) [K15015]
- PDYN (101645154): proenkephalin B (prodynorphin) [K15840]
- PRKCB (101657103): protein kinase C beta type [K19662; EC 2.7.11.13]
- PRKCG (101651846): protein kinase C gamma type [K19663; EC 2.7.11.13]
- OGFR (101643781): opioid growth factor receptor [K27951]
- OGFRL1 (101648709): opioid growth factor receptor [K27951]
